Organism: Fulvimonas soli. Proteins placed by automatic annotation (unreviewed entries).

Sub-pathway: alpha-ribazole from 5,6-dimethylbenzimidazole
Step 1 of 2: nicotinate-nucleotide--dimethylbenzimidazole phosphoribosyltransferase (EC 2.4.2.21). Genes: cobT (C7456_105161, A0A316I855)
  5,6-dimethylbenzimidazole + nicotinate beta-D-ribonucleotide = alpha-ribazole 5'-phosphate + nicotinate + H(+) [RHEA:11196]

Pathway: alpha-ribazole biosynthesis (nucleoside biosynthesis) in Fulvimonas soli.
